Thiamine diphosphate biosynthesis in Tepiditoga spiralis

Class: Cofactor biosynthesis. Proteins placed by automatic annotation (unreviewed entries).

Member: tRNA uracil 4-sulfurtransferase (EC 2.8.1.4). Genes: thiI (OSSY52_20820, A0A7G1G679)
  [ThiI sulfur-carrier protein]-S-sulfanyl-L-cysteine + a uridine in tRNA + 2 reduced [2Fe-2S]-[ferredoxin] + ATP + H(+) = [ThiI sulfur-carrier protein]-L-cysteine + a 4-thiouridine in tRNA + 2 oxidized [2Fe-2S]-[ferredoxin] + AMP + diphosphate [RHEA:24176]
  [ThiS sulfur-carrier protein]-C-terminal Gly-Gly-AMP + S-sulfanyl-L-cysteinyl-[cysteine desulfurase] + AH2 = [ThiS sulfur-carrier protein]-C-terminal-Gly-aminoethanethioate + L-cysteinyl-[cysteine desulfurase] + A + AMP + 2 H(+) [RHEA:43340]
Member: phosphomethylpyrimidine synthase (EC 4.1.99.17). Genes: thiC (OSSY52_15600, A0A7G1GBW1)
  5-amino-1-(5-phospho-beta-D-ribosyl)imidazole + S-adenosyl-L-methionine = 4-amino-2-methyl-5-(phosphooxymethyl)pyrimidine + CO + 5'-deoxyadenosine + formate + L-methionine + 3 H(+) [RHEA:24840]
Member: thiazole synthase (EC 2.8.1.10). Genes: thiG (OSSY52_15580, A0A7G1G8W8)
  [ThiS sulfur-carrier protein]-C-terminal-Gly-aminoethanethioate + 2-iminoacetate + 1-deoxy-D-xylulose 5-phosphate = [ThiS sulfur-carrier protein]-C-terminal Gly-Gly + 2-[(2R,5Z)-2-carboxy-4-methylthiazol-5(2H)-ylidene]ethyl phosphate + 2 H2O + H(+) [RHEA:26297]
